RNA biosynthesis > RNA polymerase II-dependent transcription > transcription termination > R-loop removal > ribonuclease (RNH1)
Cucumis sativus, MapMan bin assignment (MapMan store resource 536)

Identifier: 15.3.6.2.2
Parent bin: RNA biosynthesis > RNA polymerase II-dependent transcription > transcription termination > R-loop removal

Genes assigned to this bin (2):
- csav3_3g042080
- csav3_5g025720
